AGORA2 Enterococcus faecalis ERR2230084: NAD metabolism
Organism: Enterococcus faecalis ERR2230084
11 reactions and 9 genes.

1. NAD Kinase, EC 2.7.1.23
   ATP + NAD+ => ADP + H+ + NADP+  (cytosol)
   Genes: ERR2230084.contigs.RAST.CDS.1861
   Rhea 18632; KEGG R00104; MetaNetX MNXR101882

2. NAD kinase (dTTP), EC 2.7.1.23
   dTTP + NAD+ => dTDP + H+ + NADP+  (cytosol)
   Genes: ERR2230084.contigs.RAST.CDS.1861
   MetaNetX MNXR94325

3. NADH peroxidase
   Hydrogen peroxide + H+ + NADH => 2 H2O + NAD+  (cytosol)
   Genes: ERR2230084.contigs.RAST.CDS.1214

4. Purine-Nucleoside Phosphorylase, EC 2.4.2.-, 2.4.2.1
   phosphate + N-Ribosylnicotinamide <=> H+ + Nicotinamide + alpha-D-Ribose 1-phosphate  (cytosol)
   Genes: (ERR2230084.contigs.RAST.CDS.2623 or ERR2230084.contigs.RAST.CDS.2622) or ERR2230084.contigs.RAST.CDS.2622
   KEGG R02294; MetaNetX MNXR103048

5. nicotinamidase, EC 3.5.1.19
   H2O + Nicotinamide => Nicotinate + Ammonium  (cytosol)
   Genes: ERR2230084.contigs.RAST.CDS.2221
   MetaNetX MNXR83458

6. NAPRTase, EC 2.4.2.11
   H+ + Nicotinate + 5-Phospho-alpha-D-ribose 1-diphosphate => Nicotinate D-ribonucleotide + Diphosphate  (cytosol)
   Genes: ERR2230084.contigs.RAST.CDS.1822
   MetaNetX MNXR101910

7. Nicotinate-Nucleotide Adenylyltransferase, EC 2.7.7.1, 2.7.7.18
   ATP + H+ + Nicotinate D-ribonucleotide => Deamino-NAD+ + Diphosphate  (cytosol)
   Genes: ERR2230084.contigs.RAST.CDS.249
   Rhea 22863; KEGG R03005; MetaNetX MNXR101978

8. NAD synthase (nh3), EC 6.3.1.5, 6.3.5.1
   ATP + Deamino-NAD+ + Ammonium => AMP + H+ + NAD+ + Diphosphate  (cytosol)
   Genes: ERR2230084.contigs.RAST.CDS.1821
   Rhea 21191; KEGG R00189; MetaNetX MNXR101897

9. Nicotinate-nucleotide dimethylbenzimidazole phosphoribosyltransferase, EC 2.4.2.21
   5,6-Dimethylbenzimidazole + Nicotinate D-ribonucleotide => N1-(5-Phospho-alpha-D-ribosyl)-5,6-dimethylbenzimidazole + H+ + Nicotinate  (cytosol)
   MetaNetX MNXR3837

10. nucleotide phosphatase, EC 2.4.2.1
   H+ + Nicotinate + alpha-D-Ribose 1-phosphate <=> Nicotinate D-ribonucleoside + phosphate  (cytosol)
   Genes: ERR2230084.contigs.RAST.CDS.2622 or ERR2230084.contigs.RAST.CDS.2623
   MetaNetX MNXR3856

11. Nicotinate D-Ribonucleotide Phosphohydrolase, EC 3.1.3.-, 3.1.3.5
   H2O + Nicotinate D-ribonucleotide => Nicotinate D-ribonucleoside + phosphate  (cytosol)
   Genes: ERR2230084.contigs.RAST.CDS.959
   Rhea 30938; KEGG R03346; MetaNetX MNXR102027